Organism: Streptomyces benahoarensis. Proteins placed by automatic annotation (unreviewed entries).

Other members. Genes: FNZ23_15620 (A0A553ZDK2)

Pathway: acetoin degradation (ketone degradation) in Streptomyces benahoarensis.
